Pathway: ABC transporters - Sphingobium fuliginis KK22
KEGG pathway sbar02010
Organism: Sphingobium fuliginis KK22 (Prokaryotes > Bacteria > Alphaproteobacteria > Sphingobium)
Genes are placed on KEGG's reference pathway by orthology. The organism may not use every step.
Class: Environmental Information Processing > Membrane transport

## Interactions and regulation (reference wiring, genes placed by orthology)
Orthophosphate is linked to the complex of H5V43_10535 [pstB] + pstA + pstC + H5V43_10520 [pstS] (relation type not given).
Nitrate/Nitrite/Cyanate is linked to the complex of H5V43_05515 [nrtC] + ntrB + H5V43_05505 [nrtA] (relation type not given).
Capsular polysaccharide is linked to the complex of H5V43_11420 [kpsM] + H5V43_11360 [kpsT] + H5V43_11415 [kpsE] (relation type not given).
Alkanesulfonate is linked to the complex of H5V43_03180 [ssuB]/H5V43_20730 [ssuB] + H5V43_03170 [ssuC]/H5V43_03175 [ssuC]/H5V43_20735 [ssuC] + H5V43_03165 [ssuA] group (H5V43_03165 [ssuA], H5V43_04630 [ssuA], H5V43_20475 [ssuA], H5V43_20700 [ssuA], H5V43_20710 [ssuA], H5V43_20795 [ssuA]) (relation type not given).
Molybdate is linked to the complex of H5V43_15445 [modC] + modB + modA (relation type not given).
Lipoprotein is linked to the complex of H5V43_06060 [lolD] + H5V43_06065 [lolC_E_F] (relation type not given).
Lipopolysaccharide is linked to the complex of lptB + lptG + lptF (relation type not given).
Heme is linked to the complex of ccmA + H5V43_00285 [ccmB] + ccsA (relation type not given).
Phospholipid is linked to the complex of H5V43_13520 [mlaF] + H5V43_13515 [mlaE] + H5V43_13525 [mlaD]/H5V43_22535 [mlaD] (relation type not given).

## Genes
H5V43_05505: ABC transporter substrate-binding protein [K15576]
ntrB (H5V43_05510): nitrate ABC transporter permease [K15577]
H5V43_05515: ABC transporter ATP-binding protein [K15578; EC 7.3.2.4]
H5V43_03165: ABC transporter substrate-binding protein [K15553]
H5V43_04630: ABC transporter substrate-binding protein [K15553]
H5V43_20475: ABC transporter substrate-binding protein [K15553]
H5V43_20700: ABC transporter substrate-binding protein [K15553]
H5V43_20710: ABC transporter substrate-binding protein [K15553]
H5V43_20795: ABC transporter substrate-binding protein [K15553]
H5V43_03170: ABC transporter permease [K15554]
H5V43_03175: ABC transporter permease [K15554]
H5V43_20735: ABC transporter permease [K15554]
H5V43_03180: ABC transporter ATP-binding protein [K15555; EC 7.6.2.14]
H5V43_20730: ABC transporter ATP-binding protein [K15555; EC 7.6.2.14]
modA (H5V43_15460): molybdate ABC transporter substrate-binding protein [K02020]
modB (H5V43_15450): molybdate ABC transporter permease subunit [K02018]
H5V43_15445: ATP-binding cassette domain-containing protein [K02017; EC 7.3.2.5]
H5V43_13525: MCE family protein [K02067]
H5V43_22535: MCE family protein [K02067]
H5V43_13515: ABC transporter permease [K02066]
H5V43_13520: ABC transporter ATP-binding protein [K02065]
H5V43_10520: substrate-binding domain-containing protein [K02040]
pstC (H5V43_10525): phosphate ABC transporter permease subunit PstC [K02037]
pstA (H5V43_10530): phosphate ABC transporter permease PstA [K02038]
H5V43_10535: phosphate ABC transporter ATP-binding protein [K02036; EC 7.3.2.1]
H5V43_11415: lipopolysaccharide biosynthesis protein [K10107]
H5V43_11420: ABC transporter permease [K09688]
H5V43_11360: ABC transporter ATP-binding protein [K09689; EC 7.6.2.12]
H5V43_06065: lipoprotein-releasing ABC transporter permease subunit [K09808]
H5V43_06060: ABC transporter ATP-binding protein [K09810; EC 7.6.2.-]
ccsA (H5V43_06110): cytochrome c biogenesis protein CcsA [K02195]
H5V43_00285: heme exporter protein CcmB [K02194]
ccmA (H5V43_00290): heme ABC exporter ATP-binding protein CcmA [K02193; EC 7.6.2.5]
lptF (H5V43_09380): LPS export ABC transporter permease LptF [K07091]
lptG (H5V43_09385): LPS export ABC transporter permease LptG [K11720]
lptB (H5V43_12590): LPS export ABC transporter ATP-binding protein [K06861; EC 7.5.2.5]
H5V43_13275: cell division protein [K09811]
ftsE (H5V43_13280): cell division ATP-binding protein FtsE [K09812]
H5V43_12795: ABC transporter ATP-binding protein/permease [K24821]
H5V43_03260: type I secretion system permease/ATPase [K12541]
H5V43_04375: type I secretion system permease/ATPase [K12541]
H5V43_06170: type I secretion system permease/ATPase [K12536]
H5V43_14325: type I secretion system permease/ATPase [K12536]
H5V43_16905: ABC transporter ATP-binding protein/permease [K02471]
